Galactose metabolism in Rhizobium terricola

Class: Carbohydrate metabolism. Proteins placed by automatic annotation (unreviewed entries).

Member: UDP-glucose 4-epimerase (EC 5.1.3.2). Genes: galE (HHL25_01665, A0A7Y0FUR5), galE (HHL25_12475, A0A7Y0FWK6)
  UDP-alpha-D-glucose = UDP-alpha-D-galactose [RHEA:22168]
